Organism: Bos taurus
EC: 6.1.1.2
Copies in the complex: 2

Function
T1-TrpRS has aminoacylation activity while T2-TrpRS lacks it. T1-TrpRS and T2-TrpRS possess angiostatic activity. T2-TrpRS inhibits fluid shear stress-activated responses of endothelial cells. Regulates ERK, Akt, and eNOS activation pathways that are associated with angiogenesis, cytoskeletal reorganization and shear stress-responsive gene expression (By similarity).

Reactions catalysed
L-Tryptophan + Adenosine triphosphate + tRNA(Ala) => 3'-AMP + Pyrophosphate + L-Tryptophyl-tRNA(Trp)
Adenosine triphosphate + L-Tryptophan + tRNA(Trp) => Adenosine monophosphate + Pyrophosphate + L-Tryptophyl-tRNA(Trp)

Enzyme or complex: Tryptophan--tRNA ligase, cytoplasmic (WARS, UniProt Q3SZK9)